Pathway: Mycolic acid biosynthesis - Pseudomonas frederiksbergensis
KEGG pathway pfk00074
Organism: Pseudomonas frederiksbergensis (Prokaryotes > Bacteria > other Gammaproteobacteria > Pseudomonas)
Derived from the reference map by orthology, which does not show that the pathway is active here.
Class: Metabolism > Lipid metabolism

[Reactions]
* Malonyl-CoA + Acyl-carrier protein => Malonyl-[acyl-carrier protein]. Malonyl-CoA + Acyl-carrier protein <=> CoA + Malonyl-[acyl-carrier protein] (R01626, EC 2.3.1.39). Catalysed by [acyl-carrier-protein] S-malonyltransferase: PFAS1_03590.
* Apo-[acyl-carrier protein] => Acyl-carrier protein. CoA + Apo-[acyl-carrier protein] <=> Adenosine 3',5'-bisphosphate + Acyl-carrier protein (R01625, EC 2.7.8.7). Catalysed by enterobactin synthetase component D / holo-[acyl-carrier protein] synthase: PFAS1_04100.

[Other genes on the map]
* PFAS1_03580: acyl carrier protein [K02078]
* PFAS1_08975: acyl carrier protein [K02078]
* PFAS1_08980: acyl carrier protein [K02078]
